Arginine biosynthesis in Commensalibacter melissae AMU001

Genome GCF_003691365.1 (Alphaproteobacteria); 10 of 12 orthologous groups present.

- ArgJ, Glutamate N-acetyltransferase (ornithine transacetylase) (COG1364; EC 2.3.1.1;EC 2.3.1.35): D9V35_RS03300 (WP_122123361.1, 411 aa)
- ArgB, N-acetylglutamate kinase (COG0548; EC 2.7.2.8): D9V35_RS05505 (WP_110438140.1, 310 aa)
- ArgC, N-acetyl-gamma-glutamylphosphate reductase (COG0002; EC 1.2.1.38): D9V35_RS01395 (WP_122122986.1, 303 aa)
- ArgD, Acetylornithine aminotransferase (COG4992; EC 2.6.1.11;EC 2.6.1.17): D9V35_RS06305 (WP_122123810.1, 396 aa)
- ArgE, Acetylornithine deacetylase (COG0624; EC 3.5.1.16): D9V35_RS05495 (WP_122123701.1, 377 aa), D9V35_RS08200 (WP_122124081.1, 458 aa)
- CarA, Carbamoylphosphate synthase small subunit (COG0505; EC 6.3.5.5): D9V35_RS06770 (WP_122123878.1, 463 aa)
- CarB, Carbamoylphosphate synthase large subunit (COG0458; EC 6.3.5.5): D9V35_RS06775 (WP_122123879.1, 1082 aa)
- ArgF, Ornithine carbamoyltransferase (COG0078; EC 2.1.3.3): D9V35_RS06310 (WP_122123811.1, 327 aa)
- ArgG, Argininosuccinate synthase (COG0137; EC 6.3.4.5): D9V35_RS00700 (WP_122122893.1, 409 aa)
- ArgH, Argininosuccinate lyase (COG0165; EC 4.3.2.1): D9V35_RS05405 (WP_232347466.1, 466 aa)
Not found in this genome: ArgA (COG1246), ArgD (COG0160)
